Pathway: Alanine, aspartate and glutamate metabolism - Duganella dendranthematis
KEGG pathway dug00250
Organism: Duganella dendranthematis (Prokaryotes > Bacteria > Betaproteobacteria > Duganella)
Derived from the reference map by orthology, which does not show that the pathway is active here.
Class: Metabolism > Amino acid metabolism

Reactions
* Succinate semialdehyde => Succinate. Succinate semialdehyde + NAD+ + H2O <=> Succinate + NADH + H+ (R00713, EC 1.2.1.16, 1.2.1.24). Catalysed by succinate-semialdehyde dehydrogenase / glutarate-semialdehyde dehydrogenase: HH213_11450, HH213_21025; succinate-semialdehyde dehydrogenase: HH213_11055.
* Succinate semialdehyde => Succinate. Succinate semialdehyde + NADP+ + H2O <=> Succinate + NADPH + H+ (R00714, EC 1.2.1.16, 1.2.1.79). Catalysed by succinate-semialdehyde dehydrogenase / glutarate-semialdehyde dehydrogenase: HH213_11450, HH213_21025; succinate-semialdehyde dehydrogenase: HH213_11055.
* L-Glutamate <=> Ammonia + 2-Oxoglutarate. L-Glutamate + NAD+ + H2O <=> 2-Oxoglutarate + Ammonia + NADH + H+ (R00243, EC 1.4.1.2, 1.4.1.3). Catalysed by glutamate dehydrogenase (NAD(P)+): HH213_21620; glutamate dehydrogenase: HH213_09015.
* L-Glutamate <=> Ammonia + 2-Oxoglutarate. L-Glutamate + NADP+ + H2O <=> 2-Oxoglutarate + Ammonia + NADPH + H+ (R00248, EC 1.4.1.13, 1.4.1.3). Catalysed by glutamate dehydrogenase (NAD(P)+): HH213_21620; glutamate synthase (NADPH) large chain: HH213_10410; glutamate synthase (NADPH) small chain: HH213_10405.
* L-Glutamine + 2-Oxoglutarate => L-Glutamate. 2 L-Glutamate + NADP+ <=> L-Glutamine + 2-Oxoglutarate + NADPH + H+ (R00114, EC 1.4.1.13). Catalysed by glutamate synthase (NADPH) large chain: HH213_10410; glutamate synthase (NADPH) small chain: HH213_10405.
* L-Glutamate => L-Glutamine. ATP + L-Glutamate + Ammonia <=> ADP + Orthophosphate + L-Glutamine (R00253, EC 6.3.1.2). Catalysed by glutamine synthetase: HH213_07960, HH213_07990.
* L-Glutamine => Ammonia + L-Glutamate. L-Glutamine + H2O <=> L-Glutamate + Ammonia (R00256, EC 6.3.5.5). Catalysed by carbamoyl-phosphate synthase large subunit: carB (HH213_22055); carbamoyl-phosphate synthase small subunit: carA (HH213_22050).
* L-Glutamine => Carbamoyl phosphate. 2 ATP + L-Glutamine + HCO3- + H2O <=> 2 ADP + Orthophosphate + L-Glutamate + Carbamoyl phosphate (R00575, EC 6.3.5.5). Catalysed by carbamoyl-phosphate synthase large subunit: carB; carbamoyl-phosphate synthase small subunit: carA.
* L-Glutamine => D-Glucosamine 6-phosphate. L-Glutamine + D-Fructose 6-phosphate <=> L-Glutamate + D-Glucosamine 6-phosphate (R00768, EC 2.6.1.16). Catalysed by glutamine---fructose-6-phosphate transaminase (isomerizing): glmS (HH213_11190), HH213_18750.
* L-Glutamine => 5-Phosphoribosylamine. 5-Phosphoribosylamine + Diphosphate + L-Glutamate <=> L-Glutamine + 5-Phospho-alpha-D-ribose 1-diphosphate + H2O (R01072, EC 2.4.2.14). Catalysed by amidophosphoribosyltransferase: purF (HH213_03150).
* (S)-1-Pyrroline-5-carboxylate <=> L-Glutamate. (S)-1-Pyrroline-5-carboxylate + NAD+ + 2 H2O <=> L-Glutamate + NADH + H+ (R00707, EC 1.2.1.88). Catalysed by RHH-type transcriptional regulator, proline utilization regulon repressor / proline dehydrogenase / delta 1-pyrroline-5-carboxylate dehydrogenase: putA (HH213_11260).
* (S)-1-Pyrroline-5-carboxylate <=> L-Glutamate. (S)-1-Pyrroline-5-carboxylate + NADP+ + 2 H2O <=> L-Glutamate + NADPH + H+ (R00708, EC 1.2.1.88). Catalysed by RHH-type transcriptional regulator, proline utilization regulon repressor / proline dehydrogenase / delta 1-pyrroline-5-carboxylate dehydrogenase: putA.
* L-Alanine <=> Pyruvate. L-Alanine + 2-Oxoglutarate <=> Pyruvate + L-Glutamate (R00258, EC 2.6.1.2). Catalysed by alanine-synthesizing transaminase: HH213_02915.
* Pyruvate => L-Alanine. L-Alanine + NAD+ + H2O <=> Pyruvate + Ammonia + NADH + H+ (R00396, EC 1.4.1.1). Catalysed by alanine dehydrogenase: ald (HH213_16795).
* L-Aspartate => Oxaloacetate. L-Aspartate + H2O + Oxygen <=> Oxaloacetate + Ammonia + Hydrogen peroxide (R00357, EC 1.4.3.16). Catalysed by L-aspartate oxidase: nadB (HH213_25855).
* L-Asparagine => L-Aspartate. L-Asparagine + H2O <=> L-Aspartate + Ammonia (R00485, EC 3.5.1.1). Catalysed by L-asparaginase: HH213_10060; L-asparaginase / beta-aspartyl-peptidase: HH213_22610.
* L-Aspartate => N6-(1,2-Dicarboxyethyl)-AMP. GTP + IMP + L-Aspartate <=> GDP + Orthophosphate + N6-(1,2-Dicarboxyethyl)-AMP (R01135, EC 6.3.4.4). Catalysed by adenylosuccinate synthase: HH213_02330.
* N6-(1,2-Dicarboxyethyl)-AMP => Fumarate. N6-(1,2-Dicarboxyethyl)-AMP <=> Fumarate + AMP (R01083, EC 4.3.2.2). Catalysed by adenylosuccinate lyase: purB (HH213_08925).
* L-Aspartate => N-Carbamoyl-L-aspartate. Carbamoyl phosphate + L-Aspartate <=> Orthophosphate + N-Carbamoyl-L-aspartate (R01397, EC 2.1.3.2). Catalysed by aspartate carbamoyltransferase catalytic subunit: HH213_06570.
* L-Aspartate => N-(L-Arginino)succinate. ATP + L-Citrulline + L-Aspartate <=> AMP + Diphosphate + N-(L-Arginino)succinate (R01954, EC 6.3.4.5). Catalysed by argininosuccinate synthase: HH213_19935.
* N-(L-Arginino)succinate => Fumarate. N-(L-Arginino)succinate <=> Fumarate + L-Arginine (R01086, EC 4.3.2.1). Catalysed by argininosuccinate lyase: argH (HH213_06980).
